NADH dehydrogenase in Thermoplasmatales archaeon BRNA1

Genome GCA_000350305.1 (Thermoplasmatota); 11 of 15 orthologous groups present.

- NuoB, NADH:ubiquinone oxidoreductase 20 kD subunit (chain B) or related Fe-S oxidoreductase (COG0377; EC 7.1.1.2): TALC_00210 (AGI47224.1, 186 aa)
- NuoD, NADH:ubiquinone oxidoreductase 49 kD subunit (chain D) (COG0649; EC 7.1.1.2): TALC_00212 (AGI47226.1, 428 aa)
- NuoK, NADH:ubiquinone oxidoreductase subunit 11 or 4L (chain K) (COG0713; EC 7.1.1.2): TALC_00217 (AGI47231.1, 100 aa)
- NuoA, NADH:ubiquinone oxidoreductase subunit 3 (chain A) (COG0838; EC 7.1.1.2): TALC_00209 (AGI47223.1, 95 aa)
- NuoJ, NADH:ubiquinone oxidoreductase subunit 6 (chain J) (COG0839; EC 7.1.1.2): TALC_00215 (AGI47229.1, 107 aa)
- NuoC, NADH:ubiquinone oxidoreductase 27 kD subunit (chain C) (COG0852; EC 7.1.1.2): TALC_00211 (AGI47225.1, 161 aa)
- NuoH, NADH:ubiquinone oxidoreductase subunit 1 (chain H) (COG1005; EC 7.1.1.2): TALC_00213 (AGI47227.1, 391 aa)
- NuoN, NADH:ubiquinone oxidoreductase subunit 2 (chain N) (COG1007; EC 7.1.1.2): TALC_00220 (AGI47234.1, 486 aa)
- NuoM, NADH:ubiquinone oxidoreductase subunit 4 (chain M) (COG1008; EC 7.1.1.2): TALC_00219 (AGI47233.1, 499 aa)
- NuoL, Membrane H+-translocase/NADH:ubiquinone oxidoreductase subunit 5 (chain L)/Multisubunit Na+/H+ antiporter, MnhA subunit (COG1009; EC 7.1.1.2): TALC_00218 (AGI47232.1, 684 aa)
- NuoI, Formate hydrogenlyase subunit 6/NADH:ubiquinone oxidoreductase 23 kD subunit (chain I) (COG1143; EC 7.1.1.2): TALC_00214 (AGI47228.1, 248 aa)
Not found in this genome: NuoG (COG1034), NuoF (COG1894), NuoE (COG1905), NDUFA12 (COG3761)
